Organism: Brachypodium distachyon
Source: MapMan bin assignment (PLAZA 5.0)

Genes assigned to this bin (3):
- LOC100832670 (TATA-box-binding protein 1)
- LOC100836217 (TATA-binding protein 2)
- LOC100837002 (TATA-binding protein 2)

MapMan bin: RNA biosynthesis > RNA polymerase III-dependent transcription > TATA-box-binding protein (TBP)
Identifier: 15.4.1
Parent bin: RNA biosynthesis > RNA polymerase III-dependent transcription
